UDP-N-acetyl-alpha-D-glucosamine biosynthesis in Candidatus Burkholderia verschuerenii

Class: Nucleotide-sugar biosynthesis. Proteins placed by automatic annotation (unreviewed entries).

Sub-pathway: UDP-N-acetyl-alpha-D-glucosamine from N-acetyl-alpha-D-glucosamine 1-phosphate
Step 1 of 1: UDP-N-acetylglucosamine diphosphorylase (EC 2.7.7.23); glucosamine-1-phosphate N-acetyltransferase (EC 2.3.1.157). Genes: glmU (BVER_05295, A0A0L0MF43)
  N-acetyl-alpha-D-glucosamine 1-phosphate + UTP + H(+) = UDP-N-acetyl-alpha-D-glucosamine + diphosphate [RHEA:13509]
  alpha-D-glucosamine 1-phosphate + acetyl-CoA = N-acetyl-alpha-D-glucosamine 1-phosphate + CoA + H(+) [RHEA:13725]
